One subsystem of EMBL GEMs Hamadaea tsunoensis DSM 44101, a genome-scale metabolic model of Hamadaea tsunoensis DSM 44101: 6 reactions and 6 genes.
The model file names no subsystems; reactions are grouped by the subsystem or pathway that their identifiers have in BiGG, VMH, KEGG or MetaCyc, so a group may be only a fragment of its pathway.

reaction | equation | compartment | EC | gene rule | PMID
Lysine oxygenase | L-Lysine + O2 → CO2 + H+ + H2O + 5-Aminopentanamide | cytosol | 1.13.12.2 | WP_027344752.1 | -
APENTAMAH | H2O + 5-Aminopentanamide → 5-Aminopentanoate + Ammonia | cytosol | 3.5.1.30 | WP_027343417.1 | -
5-aminopentanoate:2-oxoglutarate aminotransferase | 2-Oxoglutarate + 5-Aminopentanoate ⇌ L-Glutamate + 5-Oxopentanoate | cytosol | 2.6.1.48 | - | -
Glutarate-semialdehyde:NAD+ oxidoreductase | H2O + Nicotinamide adenine dinucleotide + 5-Oxopentanoate → 2 H+ + Nicotinamide adenine dinucleotide - reduced + Glutarate | cytosol | 1.2.1.20 | WP_027343177.1 or WP_027344480.1 or WP_027346936.1 | -
Glutaryl-CoA synthetase | ATP + Coenzyme A + Glutarate → ADP + Phosphate + Glutaryl-CoA | cytosol | 6.2.1.6 | - | -
Glutaryl-CoA dehydrogenase (citosol) | Flavin adenine dinucleotide oxidized + H+ + Glutaryl-CoA → Crotonoyl-CoA + CO2 + Flavin adenine dinucleotide reduced | cytosol | 1.3.99.7 | WP_027342452.1 | -

Genes: WP_027343417.1, WP_027342452.1, WP_027344752.1, WP_027343177.1, WP_027344480.1, WP_027346936.1

Subsystem: Lysine metabolism